MapMan bin: Solute transport > carrier-mediated transport > CDF superfamily > CDF family > zinc cation transporter (Zn-CDF)
Species: Carpinus fangiana
Database: MapMan bin assignment (PLAZA 5.0)
Identifier: 24.2.9.2.3
Parent bin: Solute transport > carrier-mediated transport > CDF superfamily > CDF family

Genes assigned to this bin (4):
- Cfa007479
- Cfa011582
- Cfa011891
- Cfa021977
